RNA biosynthesis > RNA polymerase II-dependent transcription > transcription initiation > TFIIh basal transcription factor complex > core module > component TFB4
Chlamydomonas reinhardtii, MapMan bin assignment (PLAZA 5.0)

Identifier: 15.3.3.5.1.6
Parent bin: RNA biosynthesis > RNA polymerase II-dependent transcription > transcription initiation > TFIIh basal transcription factor complex > core module

Genes assigned to this bin (1):
- CHLRE_03g172050v5 (uncharacterized protein)
